Pentose phosphate pathway in Amborella trichopoda

Class: Carbohydrate degradation. Proteins placed by automatic annotation (unreviewed entries).

Sub-pathway: D-ribose 5-phosphate from D-ribulose 5-phosphate (non-oxidative stage)
Step 1 of 1: ribose-5-phosphate isomerase (EC 5.3.1.6). Genes: AMTR_s00032p00028650 (U5D047), AMTR_s00095p00013730 (W1NQM5), AMTR_s00002p00271180 (W1NV73), AMTR_s00092p00158980 (W1NX77), AMTR_s00105p00113080 (W1NXJ9)
  aldehydo-D-ribose 5-phosphate = D-ribulose 5-phosphate [RHEA:14657]

Sub-pathway: D-glyceraldehyde 3-phosphate and beta-D-fructose 6-phosphate from D-ribose 5-phosphate and D-xylulose 5-phosphate (non-oxidative stage)
Step 2 of 3: transaldolase (EC 2.2.1.2). Genes: AMTR_s00016p00076190 (W1P8B5)
  D-sedoheptulose 7-phosphate + D-glyceraldehyde 3-phosphate = D-erythrose 4-phosphate + beta-D-fructose 6-phosphate [RHEA:17053]

Sub-pathway: D-ribulose 5-phosphate from D-glucose 6-phosphate (oxidative stage)
Step 1 of 3: glucose-6-phosphate dehydrogenase (NADP(+)) (EC 1.1.1.49); glucose-6-phosphate dehydrogenase [NAD(P)(+)] (EC 1.1.1.363). Genes: AMTR_s00047p00095590 (U5CWN8), AMTR_s00003p00202580 (W1P5T7), AMTR_s00016p00230570 (W1P8W3), AMTR_s00049p00097260 (W1PZ45)
  D-glucose 6-phosphate + NADP(+) = 6-phospho-D-glucono-1,5-lactone + NADPH + H(+) [RHEA:15841]
Step 2 of 3: 6-phosphogluconolactonase (EC 3.1.1.31). Genes: AMTR_s00047p00219100 (U5CX26), AMTR_s00027p00087930 (W1PRS0)
  6-phospho-D-glucono-1,5-lactone + H2O = 6-phospho-D-gluconate + H(+) [RHEA:12556]
Step 3 of 3: phosphogluconate dehydrogenase (NADP(+)-dependent, decarboxylating) (EC 1.1.1.44). Genes: AMTR_s00047p00215210 (U5D8X3), AMTR_s00061p00182310 (U5D9M0), AMTR_s00024p00196750 (W1PU23)
  6-phospho-D-gluconate + NADP(+) = D-ribulose 5-phosphate + CO2 + NADPH [RHEA:10116]

Not placed at a step:
Other members. Genes: AMTR_s00008p00108360 (W1NJ99), AMTR_s00085p00019560 (W1P4W8)
